A KEGG organism pathway
Organism: Saccoglossus kowalevskii (acorn worm) (Eukaryotes > Animals > other Deuterostomes > Hemichordates)
Projected from a reference pathway through KEGG orthologs, so not all of it need apply to this organism.

Genes:
- 100366577: aladin-like [K14320]
- 100376317: uncharacterized LOC100376317 [K14321]
- 100373238: nucleoporin GLE1-like [K18723]
- 100369116: ATP-dependent RNA helicase DDX19A-like [K18655; EC 5.6.2.7]
- 100368919: mRNA export factor-like [K14298]
- 100377298: nuclear pore complex protein Nup98-Nup96-like [K14297]
- 100378499: nuclear pore complex protein Nup214-like [K14317]
- 100373460: nuclear pore complex protein Nup88-like [K14318]
- 100371313: E3 SUMO-protein ligase RanBP2-like [K12172; EC 2.3.2.-]
- 100373164: ran GTPase-activating protein 1-like [K14319]
- 100377062: SUMO-conjugating enzyme UBC9-B-like [K10577]
- 100375814: small ubiquitin-related modifier 3-like [K12160]
- 100377638: small ubiquitin-related modifier 1-like [K12160]
- 102808199: nuclear pore complex protein Nup160-like [K14303]
- 102806725: nuclear pore complex protein Nup85-like [K14304]
- 100369203: protein SEC13 homolog [K14004]
- 102804364: nuclear pore complex protein Nup107-like [K14301]
- 100374754: nuclear pore complex protein Nup133-like [K14300]
- 100377178: nucleoporin seh1-like [K14299]
- 102801623: nucleoporin Nup43-like [K14305]
- 102807075: nucleoporin Nup43-like [K14305]
- 100377189: nucleoporin Nup37-like [K14302]
- 102800451: protein ELYS-like [K25129]
- 102801612: nuclear pore glycoprotein p62-like [K14306]
- 100370481: nucleoporin p58/p45-like [K14307]
- 100368015: nucleoporin p54-like [K14308]
- NUP205 (100371992): nucleoporin 205kDa [K14310]
- NUP155 (100373760): nucleoporin 155kDa [K14312]
- 102802954: nuclear pore complex protein Nup155-like [K14312]
- 100369280: nuclear pore complex protein Nup93-like [K14309]
- 102809022: nucleoporin NUP53-like [K14313]
- 100375998: nucleoporin NDC1-like [K14315]
- 102803547: nuclear pore membrane glycoprotein 210-like [K14314]
- 102803775: nuclear pore membrane glycoprotein 210-like [K14314]
- 100371846: transmembrane protein 33-like [K20724]
- 100374224: nucleoprotein TPR-like [K09291]
- 100367268: nuclear pore complex protein Nup50-like [K14295]
- 100373884: importin subunit alpha-1-like [K15043]
- 100369910: importin subunit alpha-3-like [K23583]
- 100366324: importin subunit alpha-7 [K15042]
- 100371372: importin subunit beta-1-like [K14293]
- 100371456: transportin-1-like [K18752]
- 102806984: transportin-3-like [K15436]
- 100377251: importin-4-like [K20221]
- 102806270: importin-5-like [K20222]
- IPO7 (100373827): importin 7 [K20223]
- IPO9 (100369939): importin 9 [K20224]
- 100375848: importin-13-like [K25202]
- 102802583: snurportin-1-like [K13151]
- XPO1 (100378670): exportin 1 (CRM1 homolog, yeast) [K14290]
- 102801446: exportin-2-like [K18423]
- 102809003: exportin-2-like [K18423]
- 102808140: exportin-T-like [K14288]
- 100376900: exportin-4-like [K25203]
- 102808888: exportin-5-like [K14289]
- 100378340: exportin-6-like [K25204]
- 100368649: exportin-7-like [K18460]
- 100374136: uncharacterized LOC100374136 [K07936]
- EEF1A1 (100303511): eukaryotic translation elongation factor 1 alpha 1 [K03231]
- 100370111: phosphorylated adapter RNA export protein-like [K14291]
- NCBP1 (100369735): nuclear cap binding protein subunit 1, 80kDa [K12882]
- 100373493: nuclear cap-binding protein subunit 2-like [K12883]
- 100373569: 60S ribosomal export protein NMD3-like [K07562]
- 102800744: RNA-binding protein 8A-B-like [K12876]
- 100374129: protein mago nashi homolog [K12877]
- 100366859: protein CASC3-like [K14323]
- EIF4A3 (100376751): eukaryotic translation initiation factor 4A3 [K13025; EC 5.6.2.7]
- 100372356: apoptotic chromatin condensation inducer in the nucleus-like [K12875]
- 100313731: Sin3A associated protein [K14324]
- 100371201: RNA-binding protein with serine-rich domain 1-like [K14325]
- 102800589: pinin-like [K13114]
- 100375459: THO complex subunit 4-A-like [K12881]
- UPF1 (100367396): UPF1 regulator of nonsense transcripts homolog (yeast) [K14326; EC 5.6.2.5, 5.6.2.3]
- 100368739: regulator of nonsense transcripts 2-like [K14327]
- 100370734: regulator of nonsense transcripts 3A-like [K14328]
- 100373311: nuclear RNA export factor 1-like [K14284]
- 100368921: NTF2-related export protein 1-like [K14285]
- BAT1 (100376228): HLA-B associated transcript 1 [K12812; EC 5.6.2.7]
- 100377305: serine/arginine repetitive matrix protein 1-like [K13171]
- 100371258: partner of Y14 and mago-like [K14294]
- 100367757: THO complex subunit 1-like [K12878]
- 100372106: THO complex subunit 2-like [K12879]
- 100374123: THO complex subunit 5 homolog [K13174]
- 100373136: THO complex subunit 6 homolog [K13175]
- 102807610: uncharacterized LOC102807610 [K13176]
- 100369864: THO complex subunit 3-like [K12880]

Name of this pathway: Nucleocytoplasmic transport - Saccoglossus kowalevskii (acorn worm)
KEGG pathway sko03013
Class: Genetic Information Processing > Translation
